AGORA2 Acinetobacter haemolyticus ATCC 19194: Drug metabolism
Organism: Acinetobacter haemolyticus ATCC 19194
10 reactions and 2 genes.

reaction | equation | compartment | EC | gene rule | PMID
Glycerone Phosphate Phosphohydrolase (Fostamatinib), periplasmatic | O2 [periplasm] + R788 (Fostamatinib) [periplasm] -> CO2 [periplasm] + H+ [cytosol] + phosphate [cytosol] + R406 [periplasm] | several | - | - | -
Chloramphenicol Microbiota nitroreduction | Chloramphenicol + H+ + NADPH <-> H2O + NADP+ + Nitrosochloramphenicol | cytosol | - | 707232.3.1106.peg or 707232.3.2924.peg | -
Chloramphenicol Microbiota nitroreduction, periplasmatic | Chloramphenicol [periplasm] + H+ [cytosol] + NADPH [cytosol] <-> H2O [cytosol] + NADP+ [cytosol] + Nitrosochloramphenicol [periplasm] | several | - | - | -
Cytochrome Cbb3 oxidase (Ubiquinol), periplasmatic | 4 H+ [cytosol] + 0.5 O2 [cytosol] + Ubiquinol-8 [cytosol] -> H2O [cytosol] + 4 H+ [periplasm] + Ubiquinone-8 [cytosol] | several | - | - | -
Clonazepam Microbiota nitroreduction | Clonazepam + 3 H+ + 3 NADPH <-> 7-Aminoclonazepam + 2 H2O + 3 NADP+ | cytosol | - | 707232.3.1106.peg or 707232.3.2924.peg | -
Clonazepam Microbiota nitroreduction, periplasmatic | Clonazepam [periplasm] + 3 H+ [cytosol] + 3 NADPH [cytosol] <-> 7-Aminoclonazepam [periplasm] + 2 H2O [cytosol] + 3 NADP+ [cytosol] | several | - | - | -
H+/K+ Gastric/Non-Gastric P-ATPase And ABC ATPase, periplasmatic | ATP [cytosol] + H2O [cytosol] + potassium [periplasm] -> ADP [cytosol] + H+ [periplasm] + potassium [cytosol] + phosphate [cytosol] | several | 3.6.3.10, 3.6.3.12 | - | -
Nitrazepam Microbiota nitroreduction | 3 H+ + 3 NADPH + Nitrazepam, Benzalin, Neozepam <-> 7-Amino Nitrozepam + 2 H2O + 3 NADP+ | cytosol | - | 707232.3.1106.peg or 707232.3.2924.peg | -
Nitrazepam Microbiota nitroreduction, irreversible, periplasmatic | 3 H+ [periplasm] + 3 NADPH [cytosol] + Nitrazepam, Benzalin, Neozepam [periplasm] -> 7-Amino Nitrozepam [periplasm] + 2 H2O [periplasm] + 3 NADP+ [cytosol] | several | - | - | -
NAD(P) transhydrogenase, periplasmatic | 2 H+ [periplasm] + NADH [cytosol] + NADP+ [cytosol] -> 2 H+ [cytosol] + NAD+ [cytosol] + NADPH [cytosol] | several | 1.6.1.1 | - | -

Genes: 707232.3.1106.peg, 707232.3.2924.peg